Pentose phosphate pathway in Persephonella hydrogeniphila

Class: Carbohydrate degradation. Proteins placed by automatic annotation (unreviewed entries).

Sub-pathway: D-glyceraldehyde 3-phosphate and beta-D-fructose 6-phosphate from D-ribose 5-phosphate and D-xylulose 5-phosphate (non-oxidative stage)
Step 2 of 3: transaldolase (EC 2.2.1.2). Genes: tal (SAMN06265182_1469, A0A285NMH7)
  D-sedoheptulose 7-phosphate + D-glyceraldehyde 3-phosphate = D-erythrose 4-phosphate + beta-D-fructose 6-phosphate [RHEA:17053]
